L-methionine biosynthesis via salvage pathway in Snodgrassella communis

Class: Amino-acid biosynthesis. Proteins placed by automatic annotation (unreviewed entries).

Sub-pathway: S-methyl-5-thio-alpha-D-ribose 1-phosphate from S-methyl-5'-thioadenosine (hydrolase route)
Step 1 of 2: adenosylhomocysteine nucleosidase (EC 3.2.2.9); methylthioadenosine nucleosidase (EC 3.2.2.16). Genes: mtnN (SALWKB29_1241, A0A837AGX7)
  S-methyl-5'-thioadenosine + H2O = 5-(methylsulfanyl)-D-ribose + adenine [RHEA:13617]
  5'-deoxyadenosine + H2O = 5-deoxy-D-ribose + adenine [RHEA:29859]
  S-adenosyl-L-homocysteine + H2O = S-(5-deoxy-D-ribos-5-yl)-L-homocysteine + adenine [RHEA:17805]
